Organism: Agromyces ramosus. Proteins placed by automatic annotation (unreviewed entries).

Member: glucosamine-1-phosphate N-acetyltransferase (EC 2.3.1.157); UDP-N-acetylglucosamine diphosphorylase (EC 2.7.7.23). Genes: glmU (EV187_1348, A0A4Q7MF16)
  alpha-D-glucosamine 1-phosphate + acetyl-CoA = N-acetyl-alpha-D-glucosamine 1-phosphate + CoA + H(+) [RHEA:13725]
  N-acetyl-alpha-D-glucosamine 1-phosphate + UTP + H(+) = UDP-N-acetyl-alpha-D-glucosamine + diphosphate [RHEA:13509]

Pathway: LPS lipid A biosynthesis (bacterial outer membrane biogenesis) in Agromyces ramosus.
